MapMan bin: Lipid metabolism > phytosterol biosynthesis > phytosterol esterification > phospholipid:sterol acyltransferase
Species: Trifolium pratense
Database: MapMan bin assignment (PLAZA 5.0)
Identifier: 5.5.4.1
Parent bin: Lipid metabolism > phytosterol biosynthesis > phytosterol esterification

Genes assigned to this bin (1):
- TPR.G9192
